Organism: Natrinema pellirubrum DSM 15624. Proteins placed by automatic annotation (unreviewed entries).

Member: 7,8-didemethyl-8-hydroxy-5-deazariboflavin synthase (EC 4.3.1.32). Genes: cofG (C488_09731, L0JN26)
  5-amino-5-(4-hydroxybenzyl)-6-(D-ribitylimino)-5,6-dihydrouracil + S-adenosyl-L-methionine = 7,8-didemethyl-8-hydroxy-5-deazariboflavin + 5'-deoxyadenosine + L-methionine + NH4(+) + H(+) [RHEA:55204]

Pathway: coenzyme F0 biosynthesis (cofactor biosynthesis) in Natrinema pellirubrum DSM 15624.
